BnaCnng62710D targets
Brassica napus, PlantRegMap

Method: promoter motif matches that lie in conserved elements or pass the FunTFBS conservation filter

Targets with a functional binding site (FunTFBS) (112):
BnaA03g43040D, BnaC04g00890D, BnaC06g16650D, BnaAnng19600D, BnaC01g15260D, BnaC06g30790D, BNAA05G24000D, BnaCnng55310D, BnaC07g20480D, BnaA05g18410D, BnaC08g15110D, BnaC03g34170D, BnaA04g22080D, BnaAnng27610D, BnaC09g42970D, BnaA05g21140D, BnaC04g40150D, BnaA09g46790D, BnaC03g73270D, BnaC09g39000D, BnaA08g22720D, BnaA04g16320D, BnaC03g70800D, BnaA04g28800D, BnaAnng11500D,
BnaA05g30570D, BnaA03g39160D, BnaA02g07120D, BnaA08g02750D, BnaC03g31920D, BnaCnng66450D, BnaC08g40860D, BnaC07g20120D, BnaA04g12080D, BNAC02G20520D, BnaC07g45790D, BnaC01g24230D, BnaAnng21030D, BnaA05g23780D, BnaA08g21910D, BnaC02g10520D, BnaA03g56360D, BnaA07g01270D, BnaC07g39390D, BnaA01g06440D, BnaCnng12170D, BnaC01g29390D, BnaA09g47910D, BnaC04g50760D, BnaA02g15300D,
BnaAnng16520D, BnaC05g14490D, BnaA06g07040D, BnaA01g19350D, BnaC07g09690D, BnaC09g17790D, BnaC08g48930D, BnaCnng15900D, BnaC05g02330D, BnaC03g74330D, BnaA07g17290D, BnaA03g08850D, BnaA04g19680D, BnaA04g16770D, BnaCnng13120D, BnaC05g13780D, BnaA04g22070D, BnaC05g45030D, BnaA01g32940D, BnaAnng20290D, BnaA07g24910D, BnaCnng12160D, BnaCnng36160D, BnaA06g13000D, BnaCnng55550D,
BnaC04g06750D, BnaA03g40140D, BnaA08g22380D, BnaA07g20380D, BnaC05g25830D, BnaC03g24920D, BnaC06g14940D, BnaA03g51310D, BnaC02g10060D, BnaC04g45790D, BnaA03g51460D, BNAC08G23430D, BnaC08g29210D, BnaA01g10160D, BnaC01g21520D, BnaA10g18840D, BnaC03g40370D, BnaC03g22760D, BnaA09g32110D, BnaC08g05690D, BnaC01g23000D, BnaC05g01900D, BnaC05g43020D, BnaA08g17230D, BnaC01g23300D,
BnaC05g09260D, BnaC02g10050D, BnaA07g07790D, BnaA01g31120D, BnaC02g16820D, BnaC05g09250D, BnaA09g22170D, BnaA02g32360D, BnaC06g09130D, BnaC04g06760D, BnaA03g41390D, BnaA07g22590D
